Organism: Aquilegia oxysepala
Source: MapMan bin assignment (PLAZA 5.0)

Genes assigned to this bin (3):
- Aqoxy3G04162
- Aqoxy2G02891
- Aqoxy7G04151

MapMan bin: Carbohydrate metabolism > sucrose metabolism > degradation > sucrose synthase
Identifier: 3.1.4.2
Parent bin: Carbohydrate metabolism > sucrose metabolism > degradation
